Pathway: Selenocompound metabolism - Corynebacterium imitans
KEGG pathway cii00450
Organism: Corynebacterium imitans (Prokaryotes > Bacteria > Actinomycetota > Corynebacterium)
The steps and any description are KEGG's general ones. This genome's genes are matched to them by orthology.
Only part of this genome's gene assignments is listed here.
Class: Metabolism > Metabolism of other amino acids

Reactions:
  L-Selenocysteine => L-Alanine + Hydrogen selenide. L-Selenocysteine + Reduced acceptor <=> Hydrogen selenide + L-Alanine + Acceptor (R03599, EC 4.4.1.16). Catalysed by cysteine desulfurase / selenocysteine lyase: CIMIT_06595.
  Hydrogen selenide => Selenophosphoric acid. ATP + Hydrogen selenide + H2O <=> AMP + Selenophosphoric acid + Orthophosphate (R03595, EC 2.7.9.3). Catalysed by selenide, water dikinase: CIMIT_04395.
  L-Seryl-tRNA(Sec) + Selenophosphoric acid => L-Selenocysteinyl-tRNA(Sec). L-Seryl-tRNA(Sec) + Selenophosphoric acid <=> L-Selenocysteinyl-tRNA(Sec) + Orthophosphate (R08219, EC 2.9.1.1). Catalysed by L-seryl-tRNA(Ser) seleniumtransferase: CIMIT_04405.
  Selenate => Adenylyl selenate. ATP + Selenate <=> Diphosphate + Adenylyl selenate (R04929, EC 2.7.7.4). Catalysed by sulfate adenylyltransferase subunit 1: CIMIT_10715; sulfate adenylyltransferase subunit 2: CIMIT_10720.
  L-Selenocysteine => L-Selenocystathionine. O-Phosphorylhomoserine + L-Selenocysteine <=> L-Selenocystathionine + Orthophosphate (R04944, EC 2.5.1.48). Catalysed by cystathionine gamma-synthase: CIMIT_09450.
  L-Selenocystathionine => Selenohomocysteine. L-Selenocystathionine + H2O <=> Selenohomocysteine + Ammonia + Pyruvate (R04941, EC 4.4.1.13). Catalysed by cysteine-S-conjugate beta-lyase: CIMIT_09100.
  Selenohomocysteine => L-Selenomethionine. Selenohomocysteine + 5-Methyltetrahydropteroyltri-L-glutamate <=> L-Selenomethionine + Tetrahydropteroyltri-L-glutamate (R09365, EC 2.1.1.14). Catalysed by 5-methyltetrahydropteroyltriglutamate--homocysteine methyltransferase: CIMIT_00135.
  L-Selenomethionine => Selenomethionyl-tRNA(Met). ATP + L-Selenomethionine + tRNA(Met) <=> AMP + Diphosphate + Selenomethionyl-tRNA(Met) (R04773, EC 6.1.1.10). Catalysed by methionyl-tRNA synthetase: CIMIT_03640.
  L-Selenocysteine => L-Selenocystathionine. O-Succinyl-L-homoserine + L-Selenocysteine <=> L-Selenocystathionine + Succinate (R04946, EC 2.5.1.48). Catalysed by cystathionine gamma-synthase: CIMIT_09450.
  Selenite => Hydrogen selenide. Hydrogen selenide + 3 NADP+ + 3 H2O <=> Selenite + 3 NADPH + 5 H+ (R03596, EC 1.8.1.9). Catalysed by thioredoxin reductase (NADPH): CIMIT_12115.
  Methylselenic acid => Methaneselenol. 2 NADPH + 2 H+ + Methylselenic acid <=> 2 NADP+ + 2 H2O + Methaneselenol (R09372, EC 1.8.1.9). Catalysed by thioredoxin reductase (NADPH): CIMIT_12115.
